Pathway: ABC transporters - Pseudomonas beijingensis
KEGG pathway pbej02010
Organism: Pseudomonas beijingensis (Prokaryotes > Bacteria > other Gammaproteobacteria > Pseudomonas)
Genes are placed on KEGG's reference pathway by orthology. The organism may not use every step.
Only part of this genome's gene assignments is listed here.
Class: Environmental Information Processing > Membrane transport

The ATP-binding cassette (ABC) transporters form one of the largest known protein families, and are widespread in bacteria, archaea, and eukaryotes. They couple ATP hydrolysis to active transport of a wide variety of substrates such as ions, sugars, lipids, sterols, peptides, proteins, and drugs. The structure of a prokaryotic ABC transporter usually consists of three components; typically two integral membrane proteins each having six transmembrane segments, two peripheral proteins that bind and hydrolyze ATP, and a periplasmic (or lipoprotein) substrate-binding protein. Many of the genes for the three components form operons as in fact observed in many bacterial and archaeal genomes. On the other hand, in a typical eukaryotic ABC transporter, the membrane spanning protein and the ATP-binding protein are fused, forming a multi-domain protein with the membrane-spanning domain (MSD) and the nucleotide-binding domain (NBD).

Interactions and regulation (reference wiring, genes placed by orthology)
  Sulfate/Thiosulfate is linked to cysT (relation type not given).
  Orthophosphate is linked to pstA (relation type not given).
  Taurine is linked to the complex of tauB + tauA (relation type not given).
  Alkanesulfonate is linked to PSH84_27255 [ssuA] (relation type not given).
  L-Glutamate/L-Aspartate is linked to PSH84_02720 [gltI] (relation type not given).
  Fe3+ is linked to PSH84_27345 [afuA] (relation type not given).
  Molybdate is linked to modA (relation type not given).
  L-Cystine is linked to the complex of yecC + tcyJ (relation type not given).
  Lipopolysaccharide is linked to the complex of lptB + lptG + lptF (relation type not given).
  Heme is linked to the complex of ccmA + ccmB (relation type not given).
  Maltose/Maltodextrin is linked to ugpC (relation type not given).
  Galactose oligosaccharide/Cyclomaltodextrin/Maltodextrin is linked to ugpC (relation type not given).
  L-Valine/L-Leucine/L-Isoleucine is linked to the complex of PSH84_07620 [livG] + PSH84_10910 [livK] (relation type not given).
  Mannitol/D-Sorbitol is linked to the complex of ugpC + PSH84_19815 [smoG] (relation type not given).
  D-Methionine is linked to PSH84_00135 [metN] (relation type not given).
  Urea is linked to the complex of urtE + urtD + urtC + urtB + urtA (relation type not given).
  Dipeptide/Heme/5-Aminolevulinate is linked to the complex of PSH84_08940 [dppD] + PSH84_08970 [dppA] (relation type not given).
  alpha,alpha-Trehalose/Maltose is linked to ugpC (relation type not given).
  Zinc cation is linked to the complex of PSH84_05235 [znuC] + PSH84_05230 [znuB] + PSH84_19645 [znuA] (relation type not given).
  L-Arabinose is linked to the complex of araG + araH (relation type not given).
  D-Xylose is linked to the complex of gguB + xylF (relation type not given).

Genes
  PSH84_07620: ATP-binding cassette domain-containing protein [K01995]
  PSH84_10910: branched-chain amino acid ABC transporter substrate-binding protein [K01999]
  PSH84_27345: extracellular solute-binding protein [K02012]
  modA (PSH84_22200): molybdate transport system substrate-binding protein [K02020]
  pstA (PSH84_00605): phosphate transport system permease protein [K02038]
  pstA (PSH84_18890): phosphate transport system permease protein [K02038]
  cysT (PSH84_05500): sulfate/thiosulfate transport system permease protein [K02046]
  PSH84_00135: methionine ABC transporter ATP-binding protein [K02071]
  ccmA (PSH84_12660): heme exporter protein A [K02193; EC 7.6.2.5]
  ccmB (PSH84_12665): heme exporter protein B [K02194]
  ccmD (PSH84_12675): heme exporter protein D [K02196]
  tcyJ (PSH84_05940): cystine ABC transporter substrate-binding protein [K02424]
  PSH84_23770: MacB family efflux pump subunit [K05685; EC 7.6.2.-]
  PSH84_20850: cyclic peptide export ABC transporter [K06160]
  rbsD (PSH84_15360): D-ribose pyranase [K06726; EC 5.4.99.62]
  lptB (PSH84_09175): lipopolysaccharide export system ATP-binding protein [K06861; EC 7.5.2.5]
  lptF (PSH84_02010): lipopolysaccharide export system permease protein [K07091]
  ftsX (PSH84_26865): cell division transport system permease protein [K09811]
  ftsE (PSH84_26870): cell division transport system ATP-binding protein [K09812]
  PSH84_19645: zinc ABC transporter substrate-binding protein [K09815]
  PSH84_05230: metal ABC transporter permease [K09816]
  PSH84_05235: metal ABC transporter ATP-binding protein [K09817; EC 7.2.2.20]
  PSH84_02720: glutamate/aspartate ABC transporter substrate-binding protein [K10001]
  yecC (PSH84_05930): L-cystine transport system ATP-binding protein [K10010; EC 7.4.2.1]
  ugpC (PSH84_16965): multiple sugar transport system ATP-binding protein [K10111; EC 7.5.2.-]
  ugpC (PSH84_19820): multiple sugar transport system ATP-binding protein [K10111; EC 7.5.2.-]
  PSH84_19815: carbohydrate ABC transporter permease [K10229]
  araH (PSH84_04740): L-arabinose transport system permease protein [K10538]
  araG (PSH84_04735): L-arabinose transport system ATP-binding protein [K10539; EC 7.5.2.12]
  xylF (PSH84_17060): D-xylose transport system substrate-binding protein [K10543]
  gguB (PSH84_17050): D-xylose transport system permease protein [K10544]
  tauB (PSH84_05980): taurine transport system ATP-binding protein [K10831; EC 7.6.2.7]
  lptG (PSH84_02015): lipopolysaccharide export system permease protein [K11720]
  urtA (PSH84_07775): urea transport system substrate-binding protein [K11959]
  urtB (PSH84_07770): urea transport system permease protein [K11960]
  urtC (PSH84_07765): urea transport system permease protein [K11961]
  urtD (PSH84_07760): urea transport system ATP-binding protein [K11962]
  urtE (PSH84_07755): urea transport system ATP-binding protein [K11963]
  PSH84_08970: ABC transporter substrate-binding protein [K12368]
  PSH84_08940: ABC transporter ATP-binding protein [K12371]
  PSH84_05640: type I secretion system permease/ATPase [K12541]
  tauA (PSH84_05985): taurine transport system substrate-binding protein [K15551]
  PSH84_27255: sulfonate ABC transporter substrate-binding protein [K15553]
  PSH84_21150: ABC transporter ATP-binding protein [K18893]
  PSH84_20270: ABC transporter ATP-binding protein [K19340]
  PSH84_05495: sulfate ABC transporter substrate-binding protein [K23163]
